Organism: Prevotella intermedia. Proteins placed by automatic annotation (unreviewed entries).

Member: lipid IVA 3-deoxy-D-manno-octulosonic acid transferase (EC 2.4.99.12). Genes: D2S45_01585 (A0A3R7WHU8)
  lipid IVA (E. coli) + CMP-3-deoxy-beta-D-manno-octulosonate = alpha-Kdo-(2->6)-lipid IVA (E. coli) + CMP + H(+) [RHEA:28066]

Pathway: LPS core biosynthesis (bacterial outer membrane biogenesis) in Prevotella intermedia.
